Organism: Acinetobacter pragensis. Proteins placed by automatic annotation (unreviewed entries).

Member: lipid IVA 3-deoxy-D-manno-octulosonic acid transferase (EC 2.4.99.12). Genes: AZH43_14370 (A0A151Y0G1)
  lipid IVA (E. coli) + CMP-3-deoxy-beta-D-manno-octulosonate = alpha-Kdo-(2->6)-lipid IVA (E. coli) + CMP + H(+) [RHEA:28066]

Pathway: LPS core biosynthesis (bacterial outer membrane biogenesis) in Acinetobacter pragensis.
